Set: KEGG_UBIQUITIN-ACTIVATING_ENZYME_E1
Species: Populus trichocarpa
Database: PlantGSEA
Description: ubiquitin-activating enzyme E1

Genes (3):
- Potri.001G280600
- Potri.009G075800
- Potri.009G075700
